Organism: Arabidopsis thaliana
Source: MapMan bin assignment (MapMan store resource 532)

Genes assigned to this bin (2):
- OTP87 (pentatricopeptide (PPR) repeat-containing protein)
- REME1 (Pentatricopeptide repeat (PPR) superfamily protein)

MapMan bin: RNA processing > organelle machinery > RNA modification > C-to-U RNA editing > PPR-type RNA editing factor activities > RNA editing factor (OTP87)
Identifier: 16.6.2.2.4.28
Parent bin: RNA processing > organelle machinery > RNA modification > C-to-U RNA editing > PPR-type RNA editing factor activities
